EMBL GEMs Noviherbaspirillum autotrophicum TSA66: Fatty Acid Degradation
Organism: Noviherbaspirillum autotrophicum TSA66
3 reactions and 4 genes.
The model file names no subsystems; reactions are grouped by the subsystem or pathway that their identifiers have in BiGG, VMH, KEGG or MetaCyc, so a group may be only a fragment of its pathway.

1. Acyl-CoA dehydrogenase (butanoyl-CoA), EC 1.3.99.2
   Crotonoyl-CoA + H+ + NADH => Butanoyl-CoA + NAD+  (cytosol)
   Genes: WP_040041421.1

2. Acyl-CoA dehydrogenase (hexanoyl-CoA), EC 1.3.1.44
   H+ + Trans-Hex-2-enoyl-CoA + NADH => Hexanoyl-CoA (n-C6:0CoA) + NAD+  (cytosol)
   Genes: WP_040041421.1

3. Fatty acid  CoA ligase  tetradecanoate
   ATP + CoA + Tetradecanoate (n-C14:0) => AMP + Diphosphate + Tetradecanoyl-CoA (n-C14:0CoA)  (cytosol)
   Genes: WP_040039055.1 or WP_040042274.1 or WP_094299084.1

Genes: WP_040041421.1, WP_040039055.1, WP_040042274.1, WP_094299084.1